GMP biosynthesis in Kordia periserrulae

Class: Purine metabolism. Proteins placed by automatic annotation (unreviewed entries).

Sub-pathway: GMP from XMP (L-Gln route)
Step 1 of 1: GMP synthase (glutamine-hydrolyzing) (EC 6.3.5.2). Genes: guaA (C8N46_11160, A0A2T6BSC7)
  XMP + L-glutamine + ATP + H2O = GMP + L-glutamate + AMP + diphosphate + 2 H(+) [RHEA:11680]
